Acetyl-CoA biosynthesis in Secundilactobacillus paracollinoides

Class: Metabolic intermediate biosynthesis. Proteins placed by automatic annotation (unreviewed entries).

Sub-pathway: acetyl-CoA from acetate
Step 1 of 2: acetate kinase (EC 2.7.2.1). Genes: ackA (AYR63_07255, A0A1B2IY30), ackA (AYR63_07920, A0A1B2IYC2), ackA (AYR63_08230, A0A1B2IYK2), ackA (AYR63_14540, A0A1B2J1P7)
  acetate + ATP = acetyl phosphate + ADP [RHEA:11352]
